GDP-L-fucose biosynthesis via de novo pathway in Paenibacillus herberti

Class: Nucleotide-sugar biosynthesis. Proteins placed by automatic annotation (unreviewed entries).

Sub-pathway: GDP-L-fucose from GDP-alpha-D-mannose
Step 2 of 2: GDP-L-fucose synthase (EC 1.1.1.271). Genes: fcl (CGZ75_23405, A0A229NTA8)
  GDP-beta-L-fucose + NADP(+) = GDP-4-dehydro-alpha-D-rhamnose + NADPH + H(+) [RHEA:18885]
